# Amino acid metabolism > degradation > threonine > threonine dehydratase

Organism: Zostera marina
Source: MapMan bin assignment (PLAZA 5.0)

Genes assigned to this bin (1):
- Zosma06g09740

Identifier: 4.2.5.2
Parent bin: Amino acid metabolism > degradation > threonine
